Tetrahydrofolate interconversion in Pseudoselenomonas ruminantium

Class: One-carbon metabolism. Proteins placed by automatic annotation (unreviewed entries).

Member: glycine hydroxymethyltransferase (EC 2.1.2.1). Genes: glyA (SAMN02910323_2466, A0A1K1Q962)
  (6R)-5,10-methylene-5,6,7,8-tetrahydrofolate + glycine + H2O = (6S)-5,6,7,8-tetrahydrofolate + L-serine [RHEA:15481]
Member: formate--tetrahydrofolate ligase (EC 6.3.4.3). Genes: fhs (SAMN02910323_2199, A0A1K1PTZ7)
  (6S)-5,6,7,8-tetrahydrofolate + formate + ATP = (6R)-10-formyltetrahydrofolate + ADP + phosphate [RHEA:20221]
Member: methylenetetrahydrofolate dehydrogenase (NADP(+)) (EC 1.5.1.5); methenyltetrahydrofolate cyclohydrolase (EC 3.5.4.9). Genes: folD (SAMN02910323_2198, A0A1K1PTV3)
  (6R)-5,10-methylene-5,6,7,8-tetrahydrofolate + NADP(+) = (6R)-5,10-methenyltetrahydrofolate + NADPH [RHEA:22812]
  (6R)-5,10-methenyltetrahydrofolate + H2O = (6R)-10-formyltetrahydrofolate + H(+) [RHEA:23700]
Other members. Genes: SAMN02910323_1679 (A0A1K1NZQ7)
